A KEGG organism pathway
Organism: Citrobacter rodentium (Prokaryotes > Bacteria > Enterobacteria > Citrobacter)
Derived from the reference map by orthology, which does not show that the pathway is active here.

[Reactions]
2,5-Dichloro-carboxymethylenebut-2-en-4-olide => 2,5-Dichloro-4-oxohex-2-enedioate. 2,5-Dichloro-carboxymethylenebut-2-en-4-olide + H2O <=> 2,5-Dichloro-4-oxohex-2-enedioate (R06835, EC 3.1.1.45). Catalysed by carboxymethylenebutenolidase: ROD_39241.
cis-2-Chloro-4-carboxymethylenebut-2-en-1,4-olide => 2-Chloromaleylacetate. cis-2-Chloro-4-carboxymethylenebut-2-en-1,4-olide + H2O <=> 2-Chloromaleylacetate (R05511, EC 3.1.1.45). Catalysed by carboxymethylenebutenolidase: ROD_39241.
trans-4-Carboxymethylenebut-2-en-4-olide => 2-Maleylacetate. trans-4-Carboxymethylenebut-2-en-4-olide + H2O <=> 2-Maleylacetate (R06838, EC 3.1.1.45). Catalysed by carboxymethylenebutenolidase: ROD_39241.
cis-4-Carboxymethylenebut-2-en-4-olide => 2-Maleylacetate. cis-4-Carboxymethylenebut-2-en-4-olide + H2O <=> 2-Maleylacetate (R03893, EC 3.1.1.45). Catalysed by carboxymethylenebutenolidase: ROD_39241.
Protoanemonin => cis-Acetylacrylate. Protoanemonin + H2O <=> cis-Acetylacrylate (R05510, EC 3.1.1.45). Catalysed by carboxymethylenebutenolidase: ROD_39241.
2,3,5-Trichlorodienelactone => 2,3,5-Trichloromaleylacetate. 2,3,5-Trichlorodienelactone + H2O <=> 2,3,5-Trichloromaleylacetate (R09136, EC 3.1.1.45). Catalysed by carboxymethylenebutenolidase: ROD_39241.

This pathway is Chlorocyclohexane and chlorobenzene degradation - Citrobacter rodentium.
KEGG pathway cro00361
Class: Metabolism > Xenobiotics biodegradation and metabolism
